A KEGG organism pathway
Organism: Candidatus Saccharimonas aalborgensis (Prokaryotes > Bacteria > Bacteria incertae sedis > Saccharimonas)
Derived from the reference map by orthology, which does not show that the pathway is active here.

## Reactions
  meso-2,6-Diaminoheptanedioate => L-Lysine. meso-2,6-Diaminoheptanedioate <=> L-Lysine + CO2 (R00451, EC 4.1.1.20). Catalysed by diaminopimelate decarboxylase: L336_0644.
  meso-2,6-Diaminoheptanedioate => UDP-N-acetylmuramoyl-L-alanyl-gamma-D-glutamyl-meso-2,6-diaminopimelate. ATP + UDP-N-acetylmuramoyl-L-alanyl-D-glutamate + meso-2,6-Diaminoheptanedioate <=> ADP + Orthophosphate + UDP-N-acetylmuramoyl-L-alanyl-gamma-D-glutamyl-meso-2,6-diaminopimelate (R02788, EC 6.3.2.13). Catalysed by UDP-N-acetylmuramoyl-L-alanyl-D-glutamate--2,6-diaminopimelate ligase: murE (L336_0557).
  UDP-N-acetylmuramoyl-L-alanyl-gamma-D-glutamyl-meso-2,6-diaminopimelate => UDP-N-acetylmuramoyl-L-alanyl-D-glutamyl-6-carboxy-L-lysyl-D-alanyl-D-alanine. ATP + UDP-N-acetylmuramoyl-L-alanyl-gamma-D-glutamyl-meso-2,6-diaminopimelate + D-Alanyl-D-alanine <=> ADP + Orthophosphate + UDP-N-acetylmuramoyl-L-alanyl-D-glutamyl-6-carboxy-L-lysyl-D-alanyl-D-alanine (R04617, EC 6.3.2.10). Catalysed by UDP-N-acetylmuramoyl-tripeptide--D-alanyl-D-alanine ligase: L336_0147, L336_0180.

Name of this pathway: Lysine biosynthesis - Candidatus Saccharimonas aalborgensis
KEGG pathway saal00300
Class: Metabolism > Amino acid metabolism
